Aeromonas_bestiarum_S24_bc24__testmultiplegenomes_RAST_fbamodel_SEED_model (TheMEMOLab/SalmonMicrobialGenomeAtlas_SMGA): Phenylalanine metabolism
Organism: Aeromonas bestiarum
5 reactions and 11 genes.
The model file names no subsystems; reactions are grouped by the subsystem or pathway that their identifiers have in BiGG, VMH, KEGG or MetaCyc, so a group may be only a fragment of its pathway.

reaction | equation | compartment | EC | gene rule | PMID
acetaldehyde:NAD+ oxidoreductase (CoA-acetylating) | NAD + CoA + Acetaldehyde ⇌ NADH + Acetyl-CoA + H+ | cytosol_0 | 1.2.1.10 | (Aeromonas_bestiarum_S24_bc24__testmultiplegenomes.RAST.CDS.2450 or Aeromonas_bestiarum_S24_bc24__testmultiplegenomes.RAST.CDS.3614) or Aeromonas_bestiarum_S24_bc24__testmultiplegenomes.RAST.CDS.2450 | -
L Phenylalanine tetrahydrobiopterin oxygen oxidoreductase 4 hydroxylating | O2 + L-Phenylalanine + Tetrahydrobiopterin → H2O + L-Tyrosine + Dihydrobiopterin | cytosol_0 | 1.14.16.1 | Aeromonas_bestiarum_S24_bc24__testmultiplegenomes.RAST.CDS.2582 | -
(S)-3-hydroxyacyl-CoA:NAD+ oxidoreductase | NAD + 4 H+ + (3S)-3-Hydroxyadipyl-CoA ⇌ NADH + 3-Oxoadipyl-CoA | cytosol_0 | 1.1.1.157, 1.1.1.35 | Aeromonas_bestiarum_S24_bc24__testmultiplegenomes.RAST.CDS.2980 or Aeromonas_bestiarum_S24_bc24__testmultiplegenomes.RAST.CDS.730 | -
L-Phenylalanine:2-oxoglutarate aminotransferase | 2-Oxoglutarate + L-Phenylalanine ⇌ L-Glutamate + Phenylpyruvate | cytosol_0 | 2.6.1.1, 2.6.1.5, 2.6.1.57 | Aeromonas_bestiarum_S24_bc24__testmultiplegenomes.RAST.CDS.4572 or Aeromonas_bestiarum_S24_bc24__testmultiplegenomes.RAST.CDS.2938 or (Aeromonas_bestiarum_S24_bc24__testmultiplegenomes.RAST.CDS.2218 or Aeromonas_bestiarum_S24_bc24__testmultiplegenomes.RAST.CDS.1376 or Aeromonas_bestiarum_S24_bc24__testmultiplegenomes.RAST.CDS.89) | -
Phenylpyruvate:oxygen oxidoreductase (hydroxylating,decarboxylating) | O2 + Phenylpyruvate → CO2 + 2-Hydroxyphenylacetate | cytosol_0 | 1.13.11.27 | Aeromonas_bestiarum_S24_bc24__testmultiplegenomes.RAST.CDS.2403 | -